Organism: Pedobacter petrophilus. Proteins placed by automatic annotation (unreviewed entries).

Member: galactokinase (EC 2.7.1.6). Genes: galK (GJU39_16180, A0A7K0G1A6), galK (GJU39_19305, A0A7K0G342)
  alpha-D-galactose + ATP = alpha-D-galactose 1-phosphate + ADP + H(+) [RHEA:13553]
Member: UDP-glucose--hexose-1-phosphate uridylyltransferase (EC 2.7.7.12). Genes: GJU39_19300 (A0A7K0G3L8)
  alpha-D-galactose 1-phosphate + UDP-alpha-D-glucose = alpha-D-glucose 1-phosphate + UDP-alpha-D-galactose [RHEA:13989]
Member: UDP-glucose 4-epimerase (EC 5.1.3.2). Genes: galE (GJU39_02340, A0A7K0FTK9)
  UDP-alpha-D-glucose = UDP-alpha-D-galactose [RHEA:22168]

Pathway: galactose metabolism (carbohydrate metabolism) in Pedobacter petrophilus.
